Cytoskeleton organisation > microtubular network > microtubule Tubulin heterodimer formation > gamma-Tubulin Ring Complex (gamma-TuRC) > component GCP4
Triticum dicoccoides, MapMan bin assignment (PLAZA 5.0)

Identifier: 20.1.2.1.4
Parent bin: Cytoskeleton organisation > microtubular network > microtubule Tubulin heterodimer formation > gamma-Tubulin Ring Complex (gamma-TuRC)

Genes assigned to this bin (2):
- TRIDC1AG016940
- LOC119326470 (gamma-tubulin complex component 4-like)
